Pathway: Phosphonate and phosphinate metabolism - Streptomyces fodineus
KEGG pathway spun00440
Organism: Streptomyces fodineus (Prokaryotes > Bacteria > Actinomycetota > Streptomyces)
Projected from a reference pathway through KEGG orthologs, so not all of it need apply to this organism.
Class: Metabolism > Metabolism of other amino acids

[Reactions]
- Demethylphosphinothricin => N-Acetyldemethylphosphinothricin. Demethylphosphinothricin + Acetyl-CoA <=> N-Acetyldemethylphosphinothricin + CoA (R08871, EC 2.3.1.183). Catalysed by phosphinothricin acetyltransferase: BFF78_24325.
- L-Phosphinothricin => N-Acetylphosphinothricin. Acetyl-CoA + L-Phosphinothricin <=> CoA + N-Acetylphosphinothricin (R08938, EC 2.3.1.183). Catalysed by phosphinothricin acetyltransferase: BFF78_24325.
- N-Monomethyl-2-aminoethylphosphonate => Phosphonoacetaldehyde. N-Monomethyl-2-aminoethylphosphonate + Oxygen + H2O <=> Phosphonoacetaldehyde + Methylamine + Hydrogen peroxide (R13384, EC 1.5.3.27). Catalysed by 2-(methylaminoethyl)phosphonate oxidase: BFF78_26195.
- 2-Aminoethylphosphonate => Phosphonoacetaldehyde. 2-Aminoethylphosphonate + Oxygen + H2O <=> Phosphonoacetaldehyde + Ammonia + Hydrogen peroxide (R13389, EC 1.5.3.27). Catalysed by 2-(methylaminoethyl)phosphonate oxidase: BFF78_26195.
